A KEGG organism pathway
Organism: Apostichopus japonicus (Japanese sea cucumber) (Eukaryotes > Animals > other Deuterostomes > Echinoderms)
Genes are placed on KEGG's reference pathway by orthology. The organism may not use every step.
Only part of this genome's gene assignments is listed here.

Reactions:
- Sulfate <=> Adenylyl sulfate. ATP + Sulfate <=> Diphosphate + Adenylyl sulfate (R00529, EC 2.7.7.4). Catalysed by 3'-phosphoadenosine 5'-phosphosulfate synthase: 139968695.
- Adenylyl sulfate => 3'-Phosphoadenylyl sulfate. ATP + Adenylyl sulfate <=> ADP + 3'-Phosphoadenylyl sulfate (R00509, EC 2.7.1.25). Catalysed by 3'-phosphoadenosine 5'-phosphosulfate synthase: 139968695.
- O-Acetyl-L-serine + Hydrogen sulfide => L-Cysteine. O-Acetyl-L-serine + Hydrogen sulfide <=> L-Cysteine + Acetate (R00897, EC 2.5.1.47). Catalysed by cysteine synthase: 139969580.
- 3'-Phosphoadenylyl sulfate => Adenylyl sulfate. 3'-Phosphoadenylyl sulfate + H2O <=> Adenylyl sulfate + Orthophosphate (R00508, EC 3.1.3.7). Catalysed by 3'(2'), 5'-bisphosphate nucleotidase: 139972089; Golgi-resident PAP phosphatase: 139973380.
- Sulfite => Sulfate. Sulfite + Oxygen + H2O <=> Sulfate + Hydrogen peroxide (R00533, EC 1.8.3.1). Catalysed by sulfite oxidase: 139967035.
- Hydrogen sulfide => S-Sulfanylglutathione. Hydrogen sulfide + Glutathione + Quinone <=> S-Sulfanylglutathione + Hydroquinone (R11929, EC 1.8.5.8). Catalysed by eukaryotic sulfide quinone oxidoreductase: 139966595.
- S-Sulfanylglutathione => Sulfite. S-Sulfanylglutathione + Oxygen + H2O <=> Glutathione + Sulfite (R08678, EC 1.13.11.18). Catalysed by sulfur dioxygenase: 139962062, 139962225.
- Methanethiol => Hydrogen sulfide. Methanethiol + Oxygen + H2O <=> Hydrogen sulfide + Formaldehyde + Hydrogen peroxide (R01851, EC 1.8.3.4). Catalysed by methanethiol oxidase: 139966712, 139976408.
- Thiosulfate => Sulfite. Thiosulfate + Cyanide ion <=> Sulfite + Thiocyanate (R01931, EC 2.8.1.1). Catalysed by thiosulfate/3-mercaptopyruvate sulfurtransferase: 139959593, 139959779.

This pathway is Sulfur metabolism - Apostichopus japonicus (Japanese sea cucumber).
KEGG pathway ajj00920
Class: Metabolism > Energy metabolism

Sulfur is an essential element for life and the metabolism of organic sulfur compounds plays an important role in the global sulfur cycle. Sulfur occurs in various oxidation states ranging from +6 in sulfate to -2 in sulfide (H2S). Sulfate reduction can occur in both an energy consuming assimilatory pathway and an energy producing dissimilatory pathway. The assimilatory pathway, which is found in a wide range of organisms, produces reduced sulfur compounds for the biosynthesis of S-containing amino acids and does not lead to direct excretion of sulfide. In the dissimilatory pathway, which is restricted to obligatory anaerobic bacterial and archaeal lineages, sulfate (or sulfur) is the terminal electron acceptor of the respiratory chain producing large quantities of inorganic sulfide. Both pathways start from the activation of sulfate by reaction with ATP to form adenylyl sulfate (APS). In the assimilatory pathway APS is converted to 3'-phosphoadenylyl sulfate (PAPS) and then reduced to sulfite, and sulfite is further reduced to sulfide by the assimilatory sulfite reductase. In the dissimilatory pathway APS is directly reduced to sulfite, and sulfite is further reduced to sulfide by the dissimilatory sulfite reductase. The capacity for oxidation of sulfur is quite widespread among bacteria and archaea, comprising phototrophs and chemolithoautotrophs. The SOX (sulfur-oxidation) system is a well-known sulfur oxidation pathway and is found in both photosynthetic and non-photosynthetic sulfur-oxidizing bacteria. Green sulfur bacteria and purple sulfur bacteria carry out anoxygenic photosynthesis with reduced sulfur compounds such as sulfide and elemental sulfur, as well as thiosulfate (in some species with the SOX system), as the electron donor for photoautotrophic growth. In some chemolithoautotrophic sulfur oxidizers (such as Thiobacillus denitrificans), it has been suggested that dissimilatory sulfur reduction enzymes operate in the reverse direction, forming a sulfur oxidation pathway from sulfite to APS and then to sulfate.
